One subsystem of AGORA2 Clostridium stercorarium subsp leptospartum DSM 9219, a genome-scale metabolic model of Clostridium stercorarium subsp leptospartum DSM 9219, version 2.01: 3 reactions and 5 genes.

- glyoxylate + H2O + NAD+ -> 2 H+ + NADH + oxalate(2-) in the cytosol. Glyoxylate Oxidase, encoded by CSTERLE_RS10945. MetaNetX MNXR100304.
- 2-phosphonatoglycolate(3-) + H2O -> glycolate + phosphate in the cytosol. Phosphoglycolate Phosphatase (EC 3.1.3.18), encoded by CSTERLE_RS09255 or CSTERLE_RS10600. MetaNetX MNXR4193.
- L-tartrate -> H2O + Oxaloacetate in the cytosol. L(+)-tartrate dehydratase (EC 4.2.1.32), encoded by CSTERLE_RS05890 or CSTERLE_RS05465. MetaNetX MNXR8544.

Subsystem: Glyoxylate and dicarboxylate metabolism